Arginine biosynthesis - Sulfitobacter faviae
KEGG pathway sfav00220
Organism: Sulfitobacter faviae (Prokaryotes > Bacteria > Alphaproteobacteria > Sulfitobacter)
The steps and any description are KEGG's general ones. This genome's genes are matched to them by orthology.
Class: Metabolism > Amino acid metabolism

## Ornithine biosynthesis, glutamate => ornithine (module M00028, complete in this genome)
Step 1: L-Glutamate => N-Acetyl-L-glutamate. Acetyl-CoA + L-Glutamate <=> CoA + N-Acetyl-L-glutamate (R00259, EC 2.3.1.1). Catalysed by glutamate N-acetyltransferase / amino-acid N-acetyltransferase: argJ (PL335_00130).
Step 2: N-Acetyl-L-glutamate => N-Acetyl-L-glutamate 5-phosphate. ATP + N-Acetyl-L-glutamate <=> ADP + N-Acetyl-L-glutamate 5-phosphate (R02649, EC 2.7.2.8). Catalysed by acetylglutamate kinase: argB (PL335_02615).
Step 3: N-Acetyl-L-glutamate 5-phosphate => N-Acetyl-L-glutamate 5-semialdehyde. N-Acetyl-L-glutamate 5-semialdehyde + Orthophosphate + NADP+ <=> N-Acetyl-L-glutamate 5-phosphate + NADPH + H+ (R03443, EC 1.2.1.38). Catalysed by N-acetyl-gamma-glutamyl-phosphate reductase: argC (PL335_08760).
Step 4: N-Acetyl-L-glutamate 5-semialdehyde => N-Acetylornithine. N-Acetylornithine + 2-Oxoglutarate <=> N-Acetyl-L-glutamate 5-semialdehyde + L-Glutamate (R02283, EC 2.6.1.11). Catalysed by acetylornithine/N-succinyldiaminopimelate aminotransferase: PL335_10960.
Step 5: N-Acetylornithine => L-Ornithine. N-Acetylornithine + H2O <=> Acetate + L-Ornithine (R00669, EC 3.5.1.16). Catalysed by acetylornithine deacetylase: argE (PL335_05535), PL335_12485, argE (PL335_17010). Alternatively: N-Acetylornithine + L-Glutamate <=> L-Ornithine + N-Acetyl-L-glutamate (R02282, EC 2.3.1.35). Catalysed by glutamate N-acetyltransferase / amino-acid N-acetyltransferase: argJ.

## Arginine biosynthesis, ornithine => arginine (module M00844, complete in this genome)
Step 1: Carbamoyl phosphate + L-Ornithine => L-Citrulline. Carbamoyl phosphate + L-Ornithine <=> Orthophosphate + L-Citrulline (R01398, EC 2.1.3.3). Catalysed by ornithine carbamoyltransferase: argF (PL335_10955).
Step 2: L-Citrulline + L-Aspartate => N-(L-Arginino)succinate. ATP + L-Citrulline + L-Aspartate <=> AMP + Diphosphate + N-(L-Arginino)succinate (R01954, EC 6.3.4.5). Catalysed by argininosuccinate synthase: PL335_00280.
Step 3: N-(L-Arginino)succinate => L-Arginine + Fumarate. N-(L-Arginino)succinate <=> Fumarate + L-Arginine (R01086, EC 4.3.2.1). Catalysed by argininosuccinate lyase: argH (PL335_11965).

## Ornithine-ammonia cycle (module M00978, partly present)
Step 1: Ammonia => L-Glutamine. ATP + L-Glutamate + Ammonia <=> ADP + Orthophosphate + L-Glutamine (R00253, EC 6.3.1.2). Catalysed by glutamine synthetase: PL335_00595, PL335_04675, PL335_04685, glnA (PL335_09805), PL335_12320.
Step 2: L-Glutamine => Carbamoyl phosphate. 2 ATP + L-Glutamine + HCO3- + H2O <=> 2 ADP + Orthophosphate + L-Glutamate + Carbamoyl phosphate (R00575, EC 6.3.5.5). Catalysed by carbamoyl-phosphate synthase large subunit: carB (PL335_03440); carbamoyl-phosphate synthase small subunit: carA (PL335_05205).
Step 3: Carbamoyl phosphate => L-Citrulline. Reaction R01398 (argF), as in step 1 of module M00844.
Step 4: L-Citrulline => N-(L-Arginino)succinate. Reaction R01954 (PL335_00280), as in step 2 of module M00844.
Step 5: N-(L-Arginino)succinate => L-Arginine. Reaction R01086 (argH), as in step 3 of module M00844.
Step 6: L-Arginine => CO2 + Ammonia. Reaction R13308. No gene is listed for this step.

## Further reactions
- N-Acetyl-L-citrulline => L-Citrulline. N-Acetyl-L-citrulline + H2O <=> Acetate + L-Citrulline (R09107, EC 3.5.1.16). Catalysed by acetylornithine deacetylase: argE, PL335_12485.
- L-Arginine => L-Ornithine + Urea. L-Arginine + H2O <=> L-Ornithine + Urea (R00551, EC 3.5.3.1). Catalysed by arginase: rocF (PL335_06165).
- L-Glutamate <=> Ammonia. L-Glutamate + NAD+ + H2O <=> 2-Oxoglutarate + Ammonia + NADH + H+ (R00243, EC 1.4.1.3). Catalysed by glutamate dehydrogenase (NAD(P)+): PL335_10480.
- L-Glutamate <=> Ammonia. L-Glutamate + NADP+ + H2O <=> 2-Oxoglutarate + Ammonia + NADPH + H+ (R00248, EC 1.4.1.3). Catalysed by glutamate dehydrogenase (NAD(P)+): PL335_10480.
- L-Glutamine => Ammonia. L-Glutamine + H2O <=> L-Glutamate + Ammonia (R00256, EC 3.5.1.2, 6.3.5.5). Catalysed by glutaminase: PL335_05295; carbamoyl-phosphate synthase large subunit: carB; carbamoyl-phosphate synthase small subunit: carA; phosphoribosylformylglycinamidine synthase subunit PurQ / glutaminase: purQ (PL335_08140).
- Urea => Ammonia + HCO3-. Urea + 2 H2O <=> HCO3- + 2 Ammonia (R13420, EC 3.5.1.5). Catalysed by urease subunit alpha: ureC (PL335_15685); urease subunit beta: PL335_15690; urease subunit gamma: PL335_15700.
- 2-Oxoglutarate => L-Glutamate. L-Aspartate + 2-Oxoglutarate <=> Oxaloacetate + L-Glutamate (R00355, EC 2.6.1.1). Catalysed by aspartate aminotransferase: PL335_04515; aspartate aminotransferase: PL335_01490.

## Modules complete in this genome
- Ornithine biosynthesis, glutamate => ornithine (M00028)
- Arginine biosynthesis, ornithine => arginine (M00844)
